Clusters of the STRING functional association network
Organism: Stenotrophomonas rhizophila
Each line gives the genes, then the name.

AHY57122.1, bioC, bioH, bioF, bioB, AHY57254.1, AHY57256.1, AHY57257.1, AHY57258.1, AHY57259.1, AHY57354.1, AHY57356.1, AHY57358.1, AHY58041.1, bioA, AHY58043.1, cysQ, AHY58045.1, AHY58046.1, AHY58047.1, AHY58048.1, AHY58049.1, tdh, kbl, bioD, AHY60812.1 -> Mixed, incl. Biotin metabolic process, and 2-hydroxy-palmitic acid dioxygenase Mpo1-like
AHY57122.1, bioC, bioH, bioF, bioB, AHY57254.1, AHY57256.1, AHY57257.1, AHY57258.1, AHY57259.1, bioA, tdh, kbl, bioD, AHY60812.1 -> Biotin metabolic process, and Bacteriocin immunity
bioC, bioH, bioF, bioB, bioA, bioD -> Biotin biosynthesis
AHY57122.1, AHY57254.1, AHY57256.1, AHY57257.1, AHY57258.1, AHY57259.1 -> Mixed, incl. Bacteriocin immunity, and Suppressor of fused-like domain
AHY57354.1, AHY57356.1, AHY57358.1, AHY58041.1, AHY58043.1, cysQ, AHY58045.1, AHY58046.1, AHY58047.1, AHY58048.1, AHY58049.1 -> Mixed, incl. 2-hydroxy-palmitic acid dioxygenase Mpo1-like, and Stomatin/HflK family
AHY58041.1, AHY58043.1, cysQ, AHY58045.1, AHY58046.1 -> Mixed, incl. UTP metabolic process, and Inositol monophosphatase-like
AHY58373.1, AHY58374.1, AHY58375.1, AHY58376.1, AHY59603.1, AHY59604.1, potG, AHY59606.1, AHY59607.1, AHY59608.1, AHY59609.1, AHY59610.1, AHY59617.1, AHY59618.1, AHY59619.1, AHY60281.1, AHY60282.1, alr, dadA, AHY60453.1 -> Mixed, incl. Polyamine catabolic process, and D-alanine metabolic process
AHY59603.1, AHY59604.1, potG, AHY59606.1, AHY59607.1, AHY59608.1, AHY59609.1 -> Mixed, incl. Polyamine catabolic process, and MetI-like superfamily
rppH, nnrD, AHY59321.1, rnr, AHY60289.1 -> NUDIX hydrolase, conserved site, and DbpA RNA binding domain
AHY60281.1, AHY60282.1, alr, dadA, AHY60453.1 -> D-alanine metabolic process, and Aminoacyl-tRNA editing domain
AHY57375.1, AHY57376.1, AHY57395.1, AHY57396.1, AHY57454.1, opgH, AHY57685.1, AHY57963.1, AHY57964.1, AHY57965.1, AHY58014.1, AHY58024.1, AHY58067.1, AHY58090.1, AHY58091.1, AHY58092.1, AHY58099.1, AHY58102.1, AHY58116.1, AHY58129.1, AHY58352.1, AHY58378.1, AHY58379.1, AHY58873.1, AHY58874.1, AHY59281.1, AHY59410.1, hfq, bfr, treA, AHY59936.1, AHY59941.1, AHY60639.1, AHY60652.1, AHY60653.1, AHY60654.1, AHY60655.1, AHY60656.1, AHY60657.1, AHY60658.1, AHY60659.1, AHY60660.1, AHY60661.1, AHY60682.1, AHY60696.1, AHY60697.1, AHY60771.1, opgD -> Mixed, incl. Ferritin-like, and Class I glutamine amidotransferase-like
AHY57375.1, AHY57376.1, AHY57395.1, AHY57396.1, AHY57454.1, AHY57685.1, AHY57963.1, AHY57964.1, AHY57965.1, AHY58014.1, AHY58024.1, AHY58067.1, AHY58099.1, AHY58102.1, AHY58116.1, AHY58129.1, AHY58352.1, AHY58378.1, AHY58379.1, AHY58873.1, AHY58874.1, AHY59281.1, AHY59410.1, hfq, bfr, treA, AHY59936.1, AHY59941.1, AHY60639.1, AHY60682.1, AHY60696.1, AHY60697.1, AHY60771.1 -> Mixed, incl. Ferritin-like, and Class I glutamine amidotransferase-like
AHY57395.1, AHY57396.1, AHY57454.1, AHY57963.1, AHY57964.1, AHY57965.1, AHY58024.1, AHY58129.1, AHY58378.1, AHY58379.1, AHY58873.1, AHY58874.1, AHY59281.1, AHY59410.1, hfq, treA, AHY59936.1, AHY59941.1, AHY60696.1, AHY60697.1 -> Mixed, incl. Protein deglycase activity, and Trehalose metabolic process
AHY57395.1, AHY57396.1, AHY57963.1, AHY57964.1, AHY57965.1, AHY58024.1, AHY58129.1, AHY59410.1, hfq, treA, AHY59936.1, AHY59941.1, AHY60696.1, AHY60697.1 -> Mixed, incl. Trehalose metabolic process, and Catalase superfamily
AHY57963.1, AHY57964.1, AHY57965.1, AHY58129.1, AHY59410.1, hfq, treA -> Trehalose metabolic process, and Catalase superfamily
AHY57395.1, AHY57396.1, AHY58024.1, AHY59936.1, AHY59941.1 -> Mixed, incl. Ferritin-like domain, and DJ-1/PfpI
AHY57454.1, AHY58378.1, AHY58379.1, AHY58873.1, AHY58874.1, AHY59281.1 -> Protein deglycase activity, and Tetracyclin repressor-like, C-terminal domain
AHY57375.1, AHY57376.1, AHY57685.1, AHY58014.1, AHY58067.1, AHY58099.1, AHY58102.1, AHY58116.1, AHY58352.1, bfr, AHY60639.1, AHY60682.1, AHY60771.1 -> Mixed, incl. Ferritin-like, and Protein of unknown function (DUF1328)
AHY57685.1, AHY58116.1, AHY58352.1, AHY60682.1, AHY60771.1 -> Protein of unknown function (DUF1328), and Cell pole
opgH, AHY58090.1, AHY58091.1, AHY58092.1, AHY60652.1, AHY60653.1, AHY60654.1, AHY60655.1, AHY60656.1, AHY60657.1, AHY60658.1, AHY60659.1, AHY60660.1, AHY60661.1, opgD -> Mixed, incl. Prokaryotic cytochrome b561, and Positive regulation of cell death
AHY58240.1, AHY58302.1, secF, secD, yajC, tgt, queA, secE, secA, secB, yidC -> Translocation, and Queuosine biosynthesis
AHY60652.1, AHY60653.1, AHY60654.1, AHY60655.1, AHY60656.1, AHY60658.1, AHY60659.1 -> Mixed, incl. Peptidase S1C, and Cytosol aminopeptidase family, catalytic domain
AHY58090.1, AHY58091.1, AHY58092.1, AHY60660.1, AHY60661.1 -> Prokaryotic cytochrome b561, and Positive regulation of cell death
AHY58302.1, secF, secD, secE, yidC -> Protein-transporting ATPase activity, and Protein carrier chaperone
AHY57144.1, AHY57145.1, AHY57146.1, AHY57147.1, AHY57289.1, AHY58015.1, AHY58489.1, AHY59519.1, AHY60089.1, AHY60286.1, AHY60288.1, AHY60439.1, AHY60440.1 -> Mostly uncharacterized, incl. Isochorismatase activity, and C-type lysozyme inhibitor
AHY58489.1, AHY59519.1, AHY60286.1, AHY60288.1, AHY60439.1 -> Mixed, incl. General stress protein, FMN-binding split barrel domain, and Domain of unknown function DUF4124
AHY57281.1, AHY57282.1, ubiA, AHY58019.1, AHY58020.1, AHY58021.1, AHY58022.1, zupT, AHY58862.1, AHY58863.1, AHY58864.1, AHY58865.1, AHY58866.1, AHY58867.1, AHY58868.1, AHY58869.1, AHY58870.1, AHY58871.1, AHY58872.1, AHY59161.1, AHY59761.1, AHY60830.1, AHY60831.1 -> Mixed, incl. Copper ion binding, and Heavy-metal-associated domain
AHY58019.1, AHY58020.1, AHY58021.1, AHY58022.1, zupT, AHY58866.1, AHY58867.1, AHY58868.1, AHY59161.1, AHY59761.1, AHY60830.1, AHY60831.1 -> Mixed, incl. Heavy-metal-associated domain, and Copper/zinc superoxide dismutase (SODC)
AHY58866.1, AHY58867.1, AHY58868.1, AHY59161.1, AHY60830.1, AHY60831.1 -> Heavy-metal-associated domain, and Copper/zinc superoxide dismutase (SODC)
ubiA, AHY58862.1, AHY58863.1, AHY58864.1, AHY58865.1 -> Mixed, incl. UbiA prenyltransferase family, and OsmC/Ohr family
mntP, xth, AHY57151.1, AHY57591.1, AHY57619.1, AHY57620.1, AHY57621.1, AHY57656.1, AHY57844.1, coaE, AHY58171.1, AHY58172.1, AHY58173.1, AHY58174.1, AHY58175.1, AHY58656.1, AHY58686.1, AHY58687.1, AHY58688.1, AHY58689.1, AHY58697.1, AHY58698.1, tadA, orn, AHY58701.1, AHY58702.1, AHY58718.1, AHY58719.1, AHY58941.1, AHY59374.1, fur, AHY59432.1, AHY59434.1, AHY59435.1, nth, AHY59731.1, AHY59732.1, AHY59735.1, AHY59736.1, AHY59737.1, AHY59840.1, AHY59841.1, AHY59873.1, AHY59874.1, AHY59875.1, AHY59876.1, AHY59877.1, AHY59878.1, AHY60002.1, xth-2, AHY60882.1, AHY60884.1, mutM, AHY60907.1, AHY60909.1, AHY60910.1, AHY60950.1, ku, AHY60952.1, AHY60953.1 -> Mixed, incl. Base excision repair, and Cellular response to stress
xth, AHY57151.1, AHY57591.1, AHY57619.1, AHY57620.1, AHY57621.1, AHY57656.1, AHY58171.1, AHY58172.1, AHY58173.1, AHY58174.1, AHY58175.1, AHY58656.1, AHY58686.1, AHY58687.1, AHY58688.1, AHY58689.1, AHY58718.1, AHY58719.1, AHY58941.1, AHY59432.1, AHY59434.1, AHY59435.1, nth, AHY59731.1, AHY59732.1, AHY59735.1, AHY59736.1, AHY59737.1, AHY59840.1, AHY59841.1, AHY59873.1, AHY59874.1, AHY59875.1, AHY59876.1, AHY59877.1, AHY59878.1, AHY60002.1, xth-2, AHY60882.1, AHY60884.1, AHY60950.1, ku -> Mixed, incl. Base excision repair, and Non-homologous end-joining
AHY57151.1, AHY57619.1, AHY57620.1, AHY57621.1, AHY57656.1, AHY58171.1, AHY58172.1, AHY58173.1, AHY58174.1, AHY58175.1, AHY58656.1, AHY58686.1, AHY58687.1, AHY58688.1, AHY58718.1, AHY58719.1, AHY59873.1, AHY59874.1, AHY59875.1, AHY59876.1, AHY59877.1, AHY59878.1, AHY60882.1, AHY60884.1, AHY60950.1, ku -> Mixed, incl. Base excision repair, and Non-homologous end-joining
AHY57151.1, AHY57619.1, AHY57620.1, AHY57621.1, AHY57656.1, AHY58171.1, AHY58172.1, AHY58173.1, AHY58174.1, AHY58175.1, AHY58656.1, AHY59873.1, AHY59874.1, AHY59875.1, AHY59876.1, AHY59877.1, AHY59878.1, AHY60882.1, AHY60884.1, AHY60950.1, ku -> Mixed, incl. Base excision repair, and Non-homologous end-joining
AHY57151.1, AHY57656.1, AHY58171.1, AHY58172.1, AHY58173.1, AHY58174.1, AHY58175.1, AHY58656.1, AHY60882.1, AHY60884.1, AHY60950.1, ku -> Mixed, incl. ATP dependent DNA ligase domain, and DEAD/H associated
AHY57656.1, AHY58656.1, AHY60884.1, AHY60950.1, ku -> Non-homologous end-joining, and DNA breaking-rejoining enzyme, catalytic core
AHY58171.1, AHY58172.1, AHY58173.1, AHY58174.1, AHY58175.1 -> Mixed, incl. DEAD/H associated, and ATP dependent DNA ligase domain
AHY59873.1, AHY59874.1, AHY59875.1, AHY59876.1, AHY59877.1, AHY59878.1 -> Mixed, incl. UPF0759 superfamily, and MutM-like, N-terminal
AHY58686.1, AHY58687.1, AHY58688.1, AHY58718.1, AHY58719.1 -> Mixed, incl. protein-DNA covalent cross-linking, and Cation efflux protein, cytoplasmic domain superfamily
xth, AHY57591.1, AHY58689.1, AHY58941.1, AHY59432.1, AHY59434.1, AHY59435.1, nth, AHY59731.1, AHY59732.1, AHY59735.1, AHY59736.1, AHY59737.1, AHY59840.1, AHY59841.1, AHY60002.1, xth-2 -> Base excision repair, and Phosphonate and phosphinate metabolism
